A KEGG organism pathway
Organism: Streptomyces pratensis (Prokaryotes > Bacteria > Actinomycetota > Streptomyces)
Genes are placed on KEGG's reference pathway by orthology. The organism may not use every step.

Genes:
- Sfla_4785: anthranilate synthase component I [K01657; EC 4.1.3.27]
- Sfla_4701: phospho-2-dehydro-3-deoxyheptonate aldolase [K01626; EC 2.5.1.54]
- Sfla_4700: Chorismate binding-like protein [K13063; EC 2.6.1.86]
- Sfla_1496: two component transcriptional regulator, winged helix family [K07667]
- Sfla_3455: glutamate decarboxylase [K01580; EC 4.1.1.15]
- Sfla_4509: Extracellular ligand-binding receptor [K01999]
- Sfla_4825: Extracellular ligand-binding receptor [K01999]
- Sfla_2660: putative lipoprotein [K01999]
- Sfla_0917: inner-membrane translocator [K01997]
- Sfla_4506: inner-membrane translocator [K01997]
- Sfla_4824: inner-membrane translocator [K01997]
- Sfla_0916: inner-membrane translocator [K01998]
- Sfla_4505: inner-membrane translocator [K01998]
- Sfla_4823: inner-membrane translocator [K01998]
- Sfla_0918: ABC transporter related protein [K01995]
- Sfla_4508: ABC transporter related protein [K01995]
- Sfla_4822: ABC transporter related protein [K01995]
- Sfla_0919: ABC transporter related protein [K01996]
- Sfla_4507: ABC transporter related protein [K01996]
- Sfla_4821: ABC transporter related protein [K01996]
- Sfla_4931: Pectate lyase [K01728; EC 4.2.2.2]
- Sfla_1416: Pectate lyase/Amb allergen [K01728; EC 4.2.2.2]
- Sfla_1460: Thermolysin [K20273]
- Sfla_2808: peptidase M4 thermolysin [K20273]
- Sfla_1267: YD repeat protein [K20276]
- Sfla_4326: AMP-dependent synthetase and ligase [K01897; EC 6.2.1.3]
- Sfla_5326: AMP-dependent synthetase and ligase [K01897; EC 6.2.1.3]
- Sfla_4687: AMP-dependent synthetase and ligase [K01897; EC 6.2.1.3]
- Sfla_0858: AMP-dependent synthetase and ligase [K01897; EC 6.2.1.3]
- Sfla_3618: AMP-dependent synthetase and ligase [K01897; EC 6.2.1.3]
- Sfla_5135: AMP-dependent synthetase and ligase [K01897; EC 6.2.1.3]
- Sfla_3406: transcriptional regulator, Crp/Fnr family [K10914]
- Sfla_4025: glycoside hydrolase family 5 [K01218; EC 3.2.1.78]
- Sfla_5408: riboflavin biosynthesis protein RibD [K11752; EC 3.5.4.26, 1.1.1.193]
- Sfla_2181: extracellular solute-binding protein family 5 [K15580]
- Sfla_2176: extracellular solute-binding protein family 5 [K15580]
- Sfla_2180: binding-protein-dependent transport systems inner membrane component [K15581]
- Sfla_2175: binding-protein-dependent transport systems inner membrane component [K15581]
- Sfla_2179: binding-protein-dependent transport systems inner membrane component [K15582]
- Sfla_2174: binding-protein-dependent transport systems inner membrane component [K15582]
- Sfla_2173: oligopeptide/dipeptide ABC transporter, ATPase subunit [K15583]
- Sfla_2178: oligopeptide/dipeptide ABC transporter, ATPase subunit [K15583]
- Sfla_2177: oligopeptide/dipeptide ABC transporter, ATPase subunit [K10823]
- Sfla_2172: oligopeptide/dipeptide ABC transporter, ATPase subunit [K10823]
- Sfla_2121: extracellular solute-binding protein family 5 [K02035]
- Sfla_2183: extracellular solute-binding protein family 5 [K02035]
- Sfla_2396: extracellular solute-binding protein family 5 [K02035]
- Sfla_1629: extracellular solute-binding protein family 5 [K02035]
- Sfla_1809: extracellular solute-binding protein family 5 [K02035]
- Sfla_1862: extracellular solute-binding protein family 5 [K02035]
- Sfla_2829: extracellular solute-binding protein family 5 [K02035]
- Sfla_3811: extracellular solute-binding protein family 5 [K02035]
- Sfla_5181: extracellular solute-binding protein family 5 [K02035]
- Sfla_5519: extracellular solute-binding protein family 5 [K02035]
- Sfla_5674: extracellular solute-binding protein family 5 [K02035]
- Sfla_6326: extracellular solute-binding protein family 5 [K02035]
- Sfla_0470: extracellular solute-binding protein family 5 [K02035]
- Sfla_0541: extracellular solute-binding protein family 5 [K02035]
- Sfla_0549: extracellular solute-binding protein family 5 [K02035]
- Sfla_1117: extracellular solute-binding protein family 5 [K02035]
- Sfla_2119: binding-protein-dependent transport systems inner membrane component [K02033]
- Sfla_1630: binding-protein-dependent transport systems inner membrane component [K02033]
- Sfla_1807: binding-protein-dependent transport systems inner membrane component [K02033]
- Sfla_1861: binding-protein-dependent transport systems inner membrane component [K02033]
- Sfla_2828: binding-protein-dependent transport systems inner membrane component [K02033]
- Sfla_3812: binding-protein-dependent transport systems inner membrane component [K02033]
- Sfla_5675: binding-protein-dependent transport systems inner membrane component [K02033]
- Sfla_6327: binding-protein-dependent transport systems inner membrane component [K02033]
- Sfla_0469: binding-protein-dependent transport systems inner membrane component [K02033]
- Sfla_1116: binding-protein-dependent transport systems inner membrane component [K02033]
- Sfla_2120: binding-protein-dependent transport systems inner membrane component [K02034]
- Sfla_1631: binding-protein-dependent transport systems inner membrane component [K02034]
- Sfla_1806: binding-protein-dependent transport systems inner membrane component [K02034]
- Sfla_1863: binding-protein-dependent transport systems inner membrane component [K02034]
- Sfla_3813: binding-protein-dependent transport systems inner membrane component [K02034]
- Sfla_5676: binding-protein-dependent transport systems inner membrane component [K02034]
- Sfla_6328: binding-protein-dependent transport systems inner membrane component [K02034]
- Sfla_0468: binding-protein-dependent transport systems inner membrane component [K02034]
- Sfla_1115: oligopeptide/dipeptide ABC transporter, ATPase subunit [K02031]
- Sfla_1860: oligopeptide/dipeptide ABC transporter, ATPase subunit [K02031]
- Sfla_1632: oligopeptide/dipeptide ABC transporter, ATPase subunit [K02031]
- Sfla_1805: oligopeptide/dipeptide ABC transporter, ATPase subunit [K02031]
- Sfla_3814: oligopeptide/dipeptide ABC transporter, ATPase subunit [K02031]
- Sfla_5677: ABC transporter related protein [K02031]
- Sfla_0467: ABC transporter related protein [K02031]
- Sfla_2118: ABC transporter related protein [K02031]
- Sfla_6329: oligopeptide/dipeptide ABC transporter, ATPase subunit [K02031]
- Sfla_1859: oligopeptide/dipeptide ABC transporter, ATPase subunit [K02032]
- Sfla_6330: ABC transporter related protein [K02032]
- Sfla_1114: oligopeptide/dipeptide ABC transporter, ATPase subunit [K02032]
- Sfla_1808: oligopeptide/dipeptide ABC transporter, ATPase subunit [K02032]
- Sfla_3175: membrane protein insertase, YidC/Oxa1 family [K03217]
- Sfla_4055: membrane protein insertase, YidC/Oxa1 family [K03217]
- Sfla_0862: protein-export membrane protein SecD [K12257]
- Sfla_2541: preprotein translocase, SecE subunit [K03073]
- Sfla_4882: preprotein translocase, SecG subunit [K03075]
- Sfla_2503: preprotein translocase, SecY subunit [K03076]
- Sfla_5347: preprotein translocase, YajC subunit [K03210]
- Sfla_3902: preprotein translocase, SecA subunit [K03070; EC 7.4.2.8]
- Sfla_1718: signal recognition particle-docking protein FtsY [K03110]
- Sfla_1712: signal recognition particle protein [K03106; EC 3.6.5.4]
- Sfla_1836: phospholipase C, phosphocholine-specific [K01114; EC 3.1.4.3]
- Sfla_6119: phospholipase C, phosphocholine-specific [K01114; EC 3.1.4.3]

Name of this pathway: Quorum sensing - Streptomyces pratensis
KEGG pathway sfa02024
Class: Cellular Processes > Cellular community - prokaryotes
